Pathway: One carbon pool by folate - Pseudomonas frederiksbergensis
KEGG pathway pfk00670
Organism: Pseudomonas frederiksbergensis (Prokaryotes > Bacteria > other Gammaproteobacteria > Pseudomonas)
Genes are placed on KEGG's reference pathway by orthology. The organism may not use every step.
Class: Metabolism > Metabolism of cofactors and vitamins

Betaine biosynthesis, choline => betaine (module M00555, complete in this genome):
(1) Choline => Betaine aldehyde. Choline + Acceptor <=> Betaine aldehyde + Reduced acceptor (R01025, EC 1.1.99.1). Catalysed by choline dehydrogenase: PFAS1_13455.
(2) Betaine aldehyde => Betaine. Betaine aldehyde + NAD+ + H2O <=> Betaine + NADH + 2 H+ (R02565, EC 1.2.1.8). Catalysed by betaine-aldehyde dehydrogenase: PFAS1_05285, PFAS1_13460. Alternatively: Betaine aldehyde + NADP+ + H2O <=> Betaine + NADPH + 2 H+ (R02566, EC 1.2.1.8). Catalysed by betaine-aldehyde dehydrogenase: PFAS1_05285, PFAS1_13460.

Cysteine biosynthesis, homocysteine + serine => cysteine (module M00338, complete in this genome):
(1) L-Serine + L-Homocysteine => L-Cystathionine. L-Serine + L-Homocysteine <=> L-Cystathionine + H2O (R01290, EC 4.2.1.22). Catalysed by cystathionine beta-synthase: PFAS1_19655.
(2) L-Cystathionine => L-Cysteine. L-Cystathionine + H2O <=> L-Cysteine + Ammonia + 2-Oxobutanoate (R01001, EC 4.4.1.1). Catalysed by cystathionine gamma-lyase: PFAS1_19660.

Methionine degradation (module M00035, partly present):
(1) L-Methionine => S-Adenosyl-L-methionine. Orthophosphate + Diphosphate + S-Adenosyl-L-methionine <=> ATP + L-Methionine + H2O (R00177, EC 2.5.1.6). Catalysed by S-adenosylmethionine synthetase: PFAS1_13345.
(2) S-Adenosyl-L-methionine => S-Adenosyl-L-homocysteine. Reaction R04858. No gene is listed for this step.
(3) S-Adenosyl-L-homocysteine => L-Homocysteine. S-Adenosyl-L-homocysteine + H2O <=> Adenosine + L-Homocysteine (R00192, EC 3.13.2.1). Catalysed by adenosylhomocysteinase: PFAS1_13295.
(4) L-Serine + L-Homocysteine => L-Cystathionine. Reaction R01290 (PFAS1_19655), as in step 1 of module M00338.

C1-unit interconversion, prokaryotes (module M00140, partly present):
(1) Tetrahydrofolate <=> 5,10-Methylenetetrahydrofolate. 5,10-Methylenetetrahydrofolate + Glycine + H2O <=> Tetrahydrofolate + L-Serine (R00945, EC 2.1.2.1). Catalysed by glycine hydroxymethyltransferase: glyA (PFAS1_13625), PFAS1_14465, glyA (PFAS1_14495), glyA (PFAS1_15350).
(2) 5,10-Methylenetetrahydrofolate <=> 5,10-Methenyltetrahydrofolate. 5,10-Methylenetetrahydrofolate + NADP+ <=> 5,10-Methenyltetrahydrofolate + NADPH (R01220, EC 1.5.1.5). Catalysed by methylenetetrahydrofolate dehydrogenase (NADP+) / methenyltetrahydrofolate cyclohydrolase: PFAS1_02140.
(3) 5,10-Methenyltetrahydrofolate <=> 10-Formyltetrahydrofolate. 5,10-Methenyltetrahydrofolate + H2O <=> 10-Formyltetrahydrofolate + H+ (R01655, EC 3.5.4.9). Catalysed by methylenetetrahydrofolate dehydrogenase (NADP+) / methenyltetrahydrofolate cyclohydrolase: PFAS1_02140.
(4) 10-Formyltetrahydrofolate <=> Tetrahydrofolate. Reaction R00943. No gene is listed for this step.

Further reactions:
  5-Methyltetrahydrofolate <=> Tetrahydrofolate. 5-Methyltetrahydrofolate + L-Homocysteine <=> Tetrahydrofolate + L-Methionine (R00946, EC 2.1.1.13). Catalysed by 5-methyltetrahydrofolate--homocysteine methyltransferase: PFAS1_23745.
  Tetrahydrofolate <=> 5,10-Methylenetetrahydrofolate. [Protein]-S8-aminomethyldihydrolipoyllysine + Tetrahydrofolate <=> Dihydrolipoylprotein + 5,10-Methylenetetrahydrofolate + Ammonia (R04125, EC 2.1.2.10). Catalysed by glycine cleavage system T protein (aminomethyltransferase): gcvT (PFAS1_04890), PFAS1_12505.
  5,10-Methylenetetrahydrofolate <=> Dihydrofolate. dUMP + 5,10-Methylenetetrahydrofolate <=> Dihydrofolate + dTMP (R02101, EC 2.1.1.45). Catalysed by thymidylate synthase: PFAS1_12790.
  Dihydrofolate <=> Tetrahydrofolate. Tetrahydrofolate + NAD+ <=> Dihydrofolate + NADH + H+ (R00936, EC 1.5.1.3). Catalysed by dihydrofolate reductase: PFAS1_12850; dihydromonapterin reductase / dihydrofolate reductase: PFAS1_06670.
  Dihydrofolate <=> Tetrahydrofolate. Tetrahydrofolate + NADP+ <=> Dihydrofolate + NADPH + H+ (R00939, EC 1.5.1.3). Catalysed by dihydrofolate reductase: PFAS1_12850; dihydromonapterin reductase / dihydrofolate reductase: PFAS1_06670.
  5,10-Methylenetetrahydrofolate => 5-Methyltetrahydrofolate. 5-Methyltetrahydrofolate + NAD+ <=> 5,10-Methylenetetrahydrofolate + NADH + H+ (R07168, EC 1.5.1.54). Catalysed by methylenetetrahydrofolate reductase (NADH): PFAS1_13290.
  5,10-Methenyltetrahydrofolate => Folinic acid. Folinic acid <=> 5,10-Methenyltetrahydrofolate + H2O (R02300, EC 2.1.2.10). Catalysed by glycine cleavage system T protein (aminomethyltransferase): gcvT, PFAS1_12505.
  Folinic acid => 5,10-Methenyltetrahydrofolate. ATP + Folinic acid + H+ <=> ADP + Orthophosphate + 5,10-Methenyltetrahydrofolate (R02301, EC 6.3.3.2). Catalysed by 5-formyltetrahydrofolate cyclo-ligase: PFAS1_12455.
  5,10-Methenyltetrahydrofolate => Tetrahydrofolate. 5'-Phosphoribosylglycinamide + 5,10-Methenyltetrahydrofolate + H2O <=> 5'-Phosphoribosyl-N-formylglycinamide + Tetrahydrofolate (R04326, EC 2.1.2.2). Catalysed by phosphoribosylglycinamide formyltransferase 1: PFAS1_19670.
  10-Formyltetrahydrofolate => Tetrahydrofolate. 10-Formyltetrahydrofolate + H2O <=> Formate + Tetrahydrofolate (R00944, EC 3.5.1.10). Catalysed by formyltetrahydrofolate deformylase: PFAS1_05100, PFAS1_13650.
  10-Formyltetrahydrofolate <=> Tetrahydrofolate. 10-Formyltetrahydrofolate + 5'-Phosphoribosylglycinamide <=> Tetrahydrofolate + 5'-Phosphoribosyl-N-formylglycinamide (R04325, EC 2.1.2.2). Catalysed by phosphoribosylglycinamide formyltransferase 1: PFAS1_19670.
  10-Formyltetrahydrofolate <=> Tetrahydrofolate. 10-Formyltetrahydrofolate + 1-(5'-Phosphoribosyl)-5-amino-4-imidazolecarboxamide <=> Tetrahydrofolate + 1-(5'-Phosphoribosyl)-5-formamido-4-imidazolecarboxamide (R04560, EC 2.1.2.3). Catalysed by phosphoribosylaminoimidazolecarboxamide formyltransferase / IMP cyclohydrolase: PFAS1_08055.
  Folate => Tetrahydrofolate. Tetrahydrofolate + 2 NAD+ <=> Folate + 2 NADH + 2 H+ (R00937, EC 1.5.1.3). Catalysed by dihydrofolate reductase: PFAS1_12850.
  Folate => Tetrahydrofolate. Tetrahydrofolate + 2 NADP+ <=> Folate + 2 NADPH + 2 H+ (R00940, EC 1.5.1.3). Catalysed by dihydrofolate reductase: PFAS1_12850.
  Folate <=> Dihydrofolate. Dihydrofolate + NAD+ <=> Folate + NADH + H+ (R02235, EC 1.5.1.3). Catalysed by dihydrofolate reductase: PFAS1_12850.
  Folate <=> Dihydrofolate. Dihydrofolate + NADP+ <=> Folate + NADPH + H+ (R02236, EC 1.5.1.3). Catalysed by dihydrofolate reductase: PFAS1_12850.

Other genes on the map:
  PFAS1_04880: glycine dehydrogenase (aminomethyl-transferring) [K00281; EC 1.4.4.2]
  PFAS1_12515: glycine dehydrogenase (aminomethyl-transferring) [K00281; EC 1.4.4.2]
  PFAS1_11275: dihydrolipoyl dehydrogenase [K00382; EC 1.8.1.4]
  PFAS1_19590: dihydrolipoyl dehydrogenase [K00382; EC 1.8.1.4]
  PFAS1_27855: dihydrolipoyl dehydrogenase [K00382; EC 1.8.1.4]
  PFAS1_04875: glycine cleavage system protein H [K02437]
  PFAS1_12510: glycine cleavage system protein H [K02437]

Modules complete in this genome:
  Tetrahydrofolate biosynthesis, GTP => THF (M00126)
  Cysteine biosynthesis, homocysteine + serine => cysteine (M00338)
  Betaine biosynthesis, choline => betaine (M00555)
  Glycine cleavage system (M00621)
